One subsystem of Gut microbiome atlas model msp_0465, a genome-scale metabolic model of unclassified Opitutae (metagenomic species pangenome msp_0465): 9 reactions.
The model file names no subsystems; reactions are grouped by the subsystem or pathway that their identifiers have in BiGG, VMH, KEGG or MetaCyc, so a group may be only a fragment of its pathway.

- ATP + Toxopyrimidine => ADP + 4-Amino-5-phosphomethyl-2-methylpyrimidine in the cytosol. ATP:4-amino-5-hydroxymethyl-2-methylpyrimidine 5-phosphotransferase (EC 2.7.1.49), no gene assigned.
- ATP + 4-Amino-5-phosphomethyl-2-methylpyrimidine <=> ADP + 4-Amino-2-methyl-5-diphosphomethylpyrimidine in the cytosol. ATP:4-amino-2-methyl-5-phosphomethylpyrimidine phosphotransferase (EC 2.7.4.7), no gene assigned.
- H+ + 4-Methyl-5--2-phosphoethyl-thiazole + 4-Amino-2-methyl-5-diphosphomethylpyrimidine <=> PPi + Thiamine phosphate in the cytosol. 2-Methyl-4-amino-5-hydroxymethylpyrimidine-diphosphate:4-methyl-5- (EC 2.5.1.3), no gene assigned.
- ATP + Thiamine phosphate <=> ADP + TPP in the cytosol. ATP:thiamin-phosphate phosphotransferase (EC 2.7.4.16), no gene assigned.
- H2O + Thiamine phosphate => Phosphate + H+ + Thiamin in the cytosol. thiamin phosphatase, extracellular (EC 3.1.3.-, 3.1.3.2), no gene assigned.
- ATP + 4-Methyl-5--2-hydroxyethyl-thiazole => ADP + 4-Methyl-5--2-phosphoethyl-thiazole in the cytosol. ATP:4-methyl-5-(2-hydroxyethyl)-thiazole 2-phosphotransferase (EC 2.7.1.50), no gene assigned.
- Pyruvate + H+ + Glyceraldehyde3-phosphate => CO2 + 1-deoxy-D-xylulose5-phosphate in the cytosol. 1-Deoxy-D-xylulose-5-phosphate pyruvate-lyase (carboxylating) (EC 2.2.1.7), no gene assigned.
- L-Cysteine + C15811 <=> L-Alanine + C15812 in the cytosol. L-cysteine:[ThiI] sulfurtransferase (EC 2.8.1.7), no gene assigned.
- Glycine => 3 H+ + Iminoglycine in the cytosol. glycine oxidase (EC 1.4.3.19), no gene assigned.

Subsystem: Thiamine metabolism